Organism: Carnobacterium maltaromaticum LMA28, genome GCF_000317975.2 (Bacilli); 1 of 12 orthologous groups of one pathway present.

- RibF1, FAD synthase (COG0196; EC 2.7.7.2): BN424_RS08960 (WP_015076573.1, 314 aa)
Not found in this genome: ribA (COG0807), gch3 (COG2429), ArfB (COG1402), RibD1 (COG0117), RibD2 (COG1985), RibB (COG0108), RibE (COG0054), RibC (COG0307), RibCA (COG1731), RifK (COG1339), RibL (COG0615)

Pathway or system: Riboflavin/FAD biosynthesis.
